A KEGG organism pathway
Organism: Myxococcus virescens (Prokaryotes > Bacteria > Myxococcota > Myxococcus)
The steps and any description are KEGG's general ones. This genome's genes are matched to them by orthology.
Only part of this genome's gene assignments is listed here.

Reaction sequence 1 (genes listed for only part of it):
1) Pimeloyl-[acyl-carrier protein] => 8-Amino-7-oxononanoate. Reaction R10124.
2) New starting compound: Pimeloyl-CoA => 8-Amino-7-oxononanoate. Reaction R03210.
3) 8-Amino-7-oxononanoate => 7,8-Diaminononanoate. S-Adenosyl-L-methionine + 8-Amino-7-oxononanoate <=> S-Adenosyl-4-methylthio-2-oxobutanoate + 7,8-Diaminononanoate (R03231, EC 2.6.1.62). Catalysed by adenosylmethionine---8-amino-7-oxononanoate aminotransferase: bioA (ACN6A1_35025).
4) 7,8-Diaminononanoate => Dethiobiotin. ATP + 7,8-Diaminononanoate + CO2 <=> ADP + Orthophosphate + Dethiobiotin (R03182, EC 6.3.3.3). Catalysed by dethiobiotin synthetase: bioD (ACN6A1_30580).
5) Dethiobiotin => Biotin. Dethiobiotin + Sulfur donor + 2 S-Adenosyl-L-methionine + 2 e- + 2 H+ <=> Biotin + 2 L-Methionine + 2 5'-Deoxyadenosine (R01078, EC 2.8.1.6). Catalysed by biotin synthase: bioB (ACN6A1_30590).

Further reactions:
Malonyl-[acp] methyl ester => 3-Ketoglutaryl-[acp] methyl ester. Malonyl-[acp] methyl ester + Malonyl-[acyl-carrier protein] <=> 3-Ketoglutaryl-[acp] methyl ester + CO2 + Acyl-carrier protein (R10115, EC 2.3.1.179, 2.3.1.41). Catalysed by 3-oxoacyl-[acyl-carrier-protein] synthase I: ACN6A1_27930; 3-oxoacyl-[acyl-carrier-protein] synthase II: fabF (ACN6A1_12750).
Glutaryl-[acp] methyl ester => 3-Ketopimeloyl-[acp] methyl ester. Glutaryl-[acp] methyl ester + Malonyl-[acyl-carrier protein] <=> 3-Ketopimeloyl-[acp] methyl ester + CO2 + Acyl-carrier protein (R10119, EC 2.3.1.179, 2.3.1.41). Catalysed by 3-oxoacyl-[acyl-carrier-protein] synthase I: ACN6A1_27930; 3-oxoacyl-[acyl-carrier-protein] synthase II: fabF.
8-Amino-7-(carboxyamino)nonanoate => Dethiobiotin. 8-Amino-7-(carboxyamino)nonanoate + ATP <=> Dethiobiotin + ADP + Orthophosphate (R12934, EC 6.3.3.3). Catalysed by dethiobiotin synthetase: bioD.

Name of this pathway: Biotin metabolism - Myxococcus virescens
KEGG pathway mvh00780
Class: Metabolism > Metabolism of cofactors and vitamins

Biotin (vitamin H or vitamin B7) is the essential cofactor of biotin-dependent carboxylases, such as pyruvate carboxylase and acetyl-CoA carboxylase. Mammals cannot synthesize biotin, while in bacteria, fungi, and plants it is synthesized from pimelate thioester through different pathways. In E. coli and many organisms, pimelate thioester is derived from malonyl-ACP. The pathway starts with the methylation to malonyl-ACP methyl ester, followed by the fatty acid chain elongation cycle to form pimeloyl-ACP methyl ester, which is then demethylated to form pimeloyl-ACP. Pimeloyl-ACP is converted to biotin through the final four steps in the biotin bicyclic ring assembly, which are conserved among biotin-producing organisms. In B. subtilis, biotin is derived from pimeloyl-ACP formed by oxidative cleavage of long-chain acyl-ACPs. Some bacteria synthesize biotin from pimeloyl-CoA derived from pimelate. Biotin is covalently attached to biotin-dependent carboxylase by biotin protein ligase, also known as holocarboxylase synthase in mammals, to form an active holocarboxylase. After degradation of the biotinylated carboxylase into biocytin, it is further degraded by biotinidase to release free biotin, which is recycled in holocarboxylase synthesis. Biotin is catabolized by beta-oxidation of the valeric acid side chain or oxidation of sulfur in the heterocyclic ring.
